MapMan bin: Cellular respiration > oxidative phosphorylation > ATP synthase complex > assembly > chaperone (ATP10)
Species: Calamus simplicifolius
Database: MapMan bin assignment (PLAZA 5.0)
Identifier: 2.4.6.3.1
Parent bin: Cellular respiration > oxidative phosphorylation > ATP synthase complex > assembly

Genes assigned to this bin (1):
- CALSI_Maker00034118
